# ECM-receptor interaction - Diaphorina citri (Asian citrus psyllid)
KEGG pathway dci04512
Organism: Diaphorina citri (Asian citrus psyllid) (Eukaryotes > Animals > Insects > other Insecta)
Projected from a reference pathway through KEGG orthologs, so not all of it need apply to this organism.
Class: Environmental Information Processing > Signaling molecules and interaction

[Interactions and regulation (reference wiring, genes placed by orthology)]
  vkg/103514658 [COL4A]/103516404 [COL4A] activates 103515288 [ITGB1].
  LanB2 group (LanB2, 103510414 [LAMB1], 103522022 [LAMB1], 103518929 [LAMA1_2], 103516182 [LAMA3_5]) activates 103515288 [ITGB1].
  vkg/103514658 [COL4A]/103516404 [COL4A] activates 103515288 [ITGB1].
  LanB2 group activates 103515288 [ITGB1].
  LanB2 group activates 103515288 [ITGB1].
  Tsp activates 103515288 [ITGB1].
  vkg/103514658 [COL4A]/103516404 [COL4A] activates 103515288 [ITGB1].
  vkg/103514658 [COL4A]/103516404 [COL4A] activates 103515288 [ITGB1].
  LanB2 group activates 103515288 [ITGB1].
  LanB2 group activates 103508008 [SV2]/103521046 [SV2].
  vkg/103514658 [COL4A]/103516404 [COL4A] activates 103515288 [ITGB1].
  vkg/103514658 [COL4A]/103516404 [COL4A] activates 103515288 [ITGB1].
  LanB2 group activates 103515288 [ITGB1].
  LanB2 group activates 103507479 [DAG1].
  103504818 [AGRN] activates 103507479 [DAG1].
  LanB2 group activates 103515288 [ITGB1].

[Genes]
  103514658: collagen alpha-2(IV) chain-like [K06237]
  vkg (103516383): collagen alpha-5(IV) chain [K06237]
  103516404: LOW QUALITY PROTEIN: collagen alpha-5(IV) chain [K06237]
  103518929: laminin subunit alpha-1-like [K05637]
  103516182: laminin subunit alpha [K06240]
  103510414: laminin subunit beta-1-like isoform X4 [K05636]
  103522022: laminin subunit beta-1 [K05636]
  LanB2 (103508584): LOW QUALITY PROTEIN: laminin subunit gamma-1 [K05635]
  Tsp (103507031): cartilage oligomeric matrix protein [K04659]
  103504818: agrin-like [K06254]
  103515288: LOW QUALITY PROTEIN: integrin beta-PS [K05719]
  103508008: synaptic vesicle glycoprotein 2C-like [K06258]
  103521046: synaptic vesicle glycoprotein 2B [K06258]
  103507479: dystroglycan-like [K06265]
